A KEGG organism pathway
Organism: Thiomicrorhabdus lithotrophica (Prokaryotes > Bacteria > other Gammaproteobacteria > Thiomicrorhabdus)
Derived from the reference map by orthology, which does not show that the pathway is active here.

[Interactions and regulation (reference wiring, genes placed by orthology)]
* luxS is linked to R-THMF (relation type not given).

[Genes]
* luxS (NR989_11200): S-ribosylhomocysteine lyase [K07173; EC 4.4.1.21]
* hfq (NR989_04860): RNA chaperone Hfq [K03666]
* trpE (NR989_01645): anthranilate synthase component I [K01657; EC 4.1.3.27]
* NR989_01650: aminodeoxychorismate/anthranilate synthase component II [K01658; EC 4.1.3.27]
* NR989_06940: 3-deoxy-7-phosphoheptulonate synthase [K01626; EC 2.5.1.54]
* NR989_04150: N-acyl homoserine lactonase family protein [K13075; EC 3.1.1.81]
* NR989_11395: HD domain-containing protein [K13815]
* ribD (NR989_06970): bifunctional diaminohydroxyphosphoribosylaminopyrimidine deaminase/5-amino-6-(5-phosphoribosylamino)uracil reductase RibD [K11752; EC 3.5.4.26, 1.1.1.193]
* NR989_02005: efflux transporter outer membrane subunit [K18139]
* NR989_11620: efflux transporter outer membrane subunit [K18139]
* NR989_05495: ABC transporter substrate-binding protein [K02035]
* NR989_06145: ABC transporter substrate-binding protein [K02035]
* NR989_05500: ABC transporter permease [K02033]
* NR989_06130: ABC transporter permease [K02033]
* NR989_05505: ABC transporter permease [K02034]
* NR989_06125: ABC transporter permease [K02034]
* NR989_05510: dipeptide ABC transporter ATP-binding protein [K02031, K02032]
* yidC (NR989_11690): membrane protein insertase YidC [K03217]
* secE (NR989_01740): preprotein translocase subunit SecE [K03073]
* secG (NR989_07720): preprotein translocase subunit SecG [K03075]
* secY (NR989_01905): preprotein translocase subunit SecY [K03076]
* yajC (NR989_02730): preprotein translocase subunit YajC [K03210]
* secA (NR989_08355): preprotein translocase subunit SecA [K03070; EC 7.4.2.8]
* ftsY (NR989_10405): signal recognition particle-docking protein FtsY [K03110]
* secB (NR989_10485): protein-export chaperone SecB [K03071]
* ffh (NR989_02895): signal recognition particle protein [K03106; EC 3.6.5.4]

[Compounds on the reference map, across all species]
Oxygen; Orthophosphate; Sulfate; Succinate semialdehyde; 4-Aminobutanoate; L-Noradrenaline; L-Adrenaline; L-Fucose; N-Butyryl-L-homoserine lactone; N-(3-Oxooctanoyl)homoserine lactone; N-Heptanoylhomoserine lactone; N-(3-Hydroxy-7-cis-tetradecenoyl)homoserine lactone; 2-Heptyl-3-hydroxy-quinolone; AI-2; 3',5'-Cyclic diGMP; CAI-1; N-Acyl-L-homoserine lactone; cis-11-Methyl-2-dodecenoic acid; 2-Heptyl-4(1H)-quinolone; N-(4-Coumaroyl)-L-homoserine lactone; (4S)-4-Hydroxy-5-phosphooxypentane-2,3-dione; N-(3-Hydroxybutanoyl)-L-homoserine lactone; N-Hexanoyl-L-homoserine lactone; N-(3-Oxohexanoyl)-L-homoserine lactone; N-Octanoyl-L-homoserine lactone; N-3-Hydroxyoctanoyl-L-homoserine lactone; N-3-Oxo-dodecanoyl-L-homoserine lactone; cis-2-Dodecenoic acid; AIP-1; CSP; CSP; Blp; SHP2; SHP3; cCF10; iCF10; cAD1; iAD1; ComX pheromone; PhrA pentapeptide; PhrC pentapeptide; PhrE pentapeptide; PhrF pentapeptide; PhrG pentapeptide; PhrH pentapeptide; PhrK pentapeptide; NprX peptide; PapR peptide; AIP-2; AIP-3; AIP-4; AgrD peptide; AgrD1 peptide; GBAP; R-THMF

This pathway is Quorum sensing - Thiomicrorhabdus lithotrophica.
KEGG pathway tlh02024
Class: Cellular Processes > Cellular community - prokaryotes

Quorum sensing (QS) is a regulatory system that allows bacteria to share information about cell density and adjust gene expression accordingly. All QS bacteria produce and release chemical signal molecules called autoinducers (AIs) that increase in concentration as a function of cell density. The most commonly studied AIs belong to one of the following three categories: acylated homoserine lactones, also referred to as AI-1, used by Gram-negative bacteria; peptide signals, used by Gram-positive bacteria; and AI-2, used by both Gram-negative and Gram-positive bacteria. QS can be divided into at least 4 steps: production of AIs by the bacterial cell; release of AIs, either actively or passively, into the surrounding environment; recognition of AIs by specific receptors; and leading to changes in gene regulation once they exceed a threshold concentration. The processes controlled by QS include virulence, competence, conjugation, antibiotic production, motility, sporulation, and biofilm formation.

[Related pathways]
* Flagellar assembly
